Organism: Mus musculus (translated from human by orthology)
Evidence: text mining, prediction, high-throughput screens or automatic expansion of pathway diagrams; not curated as such by hand

Text-mined or predicted regulation:
Prkacb (cAMP-dependent protein kinase catalytic subunit beta) acts on [this gene product] [NetworKIN; PMID 17570479]
Nr2f2 (COUP transcription factor 2) induces transcription of [this gene product] [ExTRI; PMID 15157742]
Transcription factors without a cited paper, each regulates transcription of [this gene product]: Ctcf, Egr1, Ets1, Sox2 [PAZAR, DoRothEA confidence D]; Mynn [ReMap, DoRothEA confidence D]

Target: Pygm
Identifier: Q9WUB3
Protein name: Glycogen phosphorylase, muscle form